Exopolysaccharide biosynthesis - Bacteroides uniformis
KEGG pathway bun00543
Organism: Bacteroides uniformis (Prokaryotes > Bacteria > Bacteroidota > Bacteroides)
The steps and any description are KEGG's general ones. This genome's genes are matched to them by orthology.
Class: Metabolism > Glycan biosynthesis and metabolism

[Genes]
Bun01g_26140: colanic acid biosynthesis glycosyltransferase WcaI [K03208]
Bun01g_39630: undecaprenyl-phosphate alpha-N-acetylglucosaminyl 1-phosphate transferase [K02851; EC 2.7.8.33, 2.7.8.35]
Bun01g_12450: hypothetical protein [K02851; EC 2.7.8.33, 2.7.8.35]
Bun01g_05420: membrane-bound O-acyltransferase family protein [K19294]
Bun01g_11870: alginate O-acetyltransferase [K19294]
Bun01g_15760: hypothetical protein [K19296]
Bun01g_06600: serine acetyltransferase [K00640; EC 2.3.1.30]
